Purine nucleoside salvage in Paenibacillus validus

Class: Purine metabolism. Proteins placed by automatic annotation (unreviewed entries).

Member: purine-nucleoside phosphorylase (EC 2.4.2.1). Genes: GNP93_13295 (A0A7X2ZBA1), GNP93_13300 (A0A7X3CSS9)
  a purine 2'-deoxy-D-ribonucleoside + phosphate = a purine nucleobase + 2-deoxy-alpha-D-ribose 1-phosphate [RHEA:36431]
